# PH01000400G0300 targets

Organism: Phyllostachys heterocycla
Source: PlantRegMap
Method: promoter scan with the factor's binding motif, no further support

Genes with the motif in their promoter (531):
PH01000000G1880, PH01000000G2260, PH01000000G2960, PH01000000G2970, PH01000000G5190, PH01000001G0880, PH01000001G1290, PH01000001G2560, PH01000001G2850, PH01000001G5000, PH01000002G0320, PH01000003G0730, PH01000003G2570, PH01000004G1720, PH01000005G0500, PH01000006G0400, PH01000009G0510, PH01000012G0420, PH01000012G1020, PH01000014G1430, PH01000015G2360, PH01000015G2370, PH01000015G2440, PH01000015G2450, PH01000017G2230,
PH01000018G0140, PH01000018G0380, PH01000018G0620, PH01000018G0830, PH01000020G0430, PH01000021G0630, PH01000022G0990, PH01000026G0640, PH01000026G2310, PH01000027G2140, PH01000029G2180, PH01000031G2680, PH01000032G0530, PH01000033G0270, PH01000041G0120, PH01000043G0500, PH01000044G0540, PH01000045G0160, PH01000045G0170, PH01000045G0970, PH01000046G1660, PH01000047G1060, PH01000047G1080, PH01000047G1410, PH01000047G1420,
PH01000053G1250, PH01000054G1900, PH01000055G0870, PH01000055G1350, PH01000056G0180, PH01000057G1610, PH01000058G1430, PH01000058G2000, PH01000061G0670, PH01000063G0330, PH01000064G2290, PH01000065G0330, PH01000068G1400, PH01000069G0560, PH01000069G0950, PH01000069G1210, PH01000072G1000, PH01000073G1270, PH01000075G1700, PH01000076G0560, PH01000076G1640, PH01000081G0920, PH01000081G2170, PH01000083G0400, PH01000083G0510,
PH01000083G1690, PH01000090G0360, PH01000095G1690, PH01000096G0450, PH01000097G0840, PH01000101G1660, PH01000111G1430, PH01000113G0280, PH01000115G0930, PH01000115G1120, PH01000120G1470, PH01000131G0860, PH01000138G1440, PH01000141G0020, PH01000143G1420, PH01000157G0470, PH01000157G1340, PH01000160G0940, PH01000161G0210, PH01000164G0530, PH01000165G0460, PH01000165G1570, PH01000166G1330, PH01000170G1110, PH01000171G0150,
PH01000175G0510, PH01000175G0740, PH01000176G1160, PH01000177G0360, PH01000178G0110, PH01000178G0330, PH01000185G0310, PH01000185G0700, PH01000190G0180, PH01000192G0020, PH01000197G0030, PH01000197G0050, PH01000197G1290, PH01000200G1170, PH01000203G0060, PH01000204G0690, PH01000208G0100, PH01000211G0240, PH01000214G0460, PH01000215G0610, PH01000216G1280, PH01000220G0710, PH01000227G1380, PH01000235G0700, PH01000235G0710,
PH01000239G0530, PH01000240G1160, PH01000249G0480, PH01000251G1270, PH01000253G0120, PH01000255G0410, PH01000256G0200, PH01000266G0500, PH01000266G0590, PH01000271G0960, PH01000273G0940, PH01000279G0450, PH01000279G0580, PH01000280G0820, PH01000282G0020, PH01000284G0940, PH01000294G0950, PH01000298G0040, PH01000303G0900, PH01000304G0180, PH01000308G0670, PH01000311G0590, PH01000315G0750, PH01000317G0170, PH01000318G0600,
PH01000319G0240, PH01000321G0550, PH01000327G0730, PH01000328G0140, PH01000333G0890, PH01000350G1030, PH01000359G0240, PH01000374G0210, PH01000379G0110, PH01000379G0990, PH01000381G0920, PH01000384G0810, PH01000388G0380, PH01000388G0640, PH01000401G0860, PH01000408G0460, PH01000418G0440, PH01000422G0710, PH01000423G1000, PH01000428G0210, PH01000430G0610, PH01000433G0930, PH01000436G0020, PH01000437G0420, PH01000441G0190,
PH01000450G0480, PH01000456G0500, PH01000456G0910, PH01000456G0940, PH01000459G0200, PH01000459G0810, PH01000461G0290, PH01000464G0670, PH01000468G0370, PH01000471G0220, PH01000473G0440, PH01000473G0550, PH01000473G0940, PH01000477G0600, PH01000483G0080, PH01000483G0460, PH01000503G0330, PH01000507G1050, PH01000509G0820, PH01000510G0070, PH01000510G0080, PH01000524G0570, PH01000532G0350, PH01000532G0920, PH01000542G0540,
PH01000560G0260, PH01000560G0590, PH01000561G0530, PH01000570G0170, PH01000572G0410, PH01000574G0030, PH01000585G0370, PH01000596G0450, PH01000598G0070, PH01000598G0080, PH01000600G0290, PH01000600G0470, PH01000604G0040, PH01000621G0810, PH01000625G0360, PH01000626G0240, PH01000629G0230, PH01000632G0810, PH01000633G0760, PH01000634G0360, PH01000640G0540, PH01000641G0750, PH01000652G0230, PH01000664G0560, PH01000679G0420,
PH01000690G0610, PH01000692G0690, PH01000704G0440, PH01000704G0630, PH01000711G0310, PH01000713G0350, PH01000723G0020, PH01000727G0680, PH01000731G0510, PH01000737G0360, PH01000744G0730, PH01000753G0660, PH01000756G0290, PH01000762G0770, PH01000766G0020, PH01000767G0620, PH01000780G0120, PH01000786G0340, PH01000788G0030, PH01000788G0330, PH01000795G0620, PH01000798G0100, PH01000811G0450, PH01000818G0140, PH01000818G0740,
PH01000825G0380, PH01000826G0190, PH01000834G0450, PH01000839G0280, PH01000847G0190, PH01000848G0070, PH01000860G0590, PH01000872G0520, PH01000881G0600, PH01000885G0620, PH01000887G0040, PH01000900G0290, PH01000906G0170, PH01000908G0230, PH01000914G0270, PH01000915G0050, PH01000916G0610, PH01000928G0230, PH01000929G0560, PH01000943G0590, PH01000947G0460, PH01000947G0530, PH01000954G0510, PH01000961G0710, PH01000968G0340,
PH01000969G0520, PH01000993G0320, PH01000995G0080, PH01001003G0730, PH01001005G0230, PH01001010G0040, PH01001010G0180, PH01001021G0570, PH01001026G0690, PH01001037G0090, PH01001053G0490, PH01001054G0640, PH01001078G0680, PH01001081G0160, PH01001083G0270, PH01001083G0520, PH01001102G0310, PH01001112G0650, PH01001114G0140, PH01001121G0250, PH01001133G0090, PH01001138G0250, PH01001141G0390, PH01001143G0180, PH01001143G0550,
PH01001158G0670, PH01001160G0050, PH01001174G0080, PH01001174G0310, PH01001187G0110, PH01001191G0420, PH01001208G0360, PH01001213G0100, PH01001217G0130, PH01001223G0200, PH01001229G0260, PH01001232G0170, PH01001243G0350, PH01001252G0190, PH01001262G0110, PH01001270G0420, PH01001287G0210, PH01001298G0380, PH01001301G0200, PH01001302G0470, PH01001320G0420, PH01001325G0420, PH01001333G0160, PH01001360G0010, PH01001366G0360,
PH01001382G0310, PH01001391G0410, PH01001406G0310, PH01001417G0470, PH01001418G0210, PH01001420G0130, PH01001439G0300, PH01001448G0240, PH01001458G0140, PH01001459G0090, PH01001461G0110, PH01001474G0270, PH01001489G0300, PH01001493G0410, PH01001494G0280, PH01001520G0040, PH01001523G0110, PH01001532G0380, PH01001540G0190, PH01001540G0210, PH01001546G0030, PH01001551G0070, PH01001573G0550, PH01001596G0080, PH01001600G0420,
PH01001603G0310, PH01001623G0370, PH01001624G0020, PH01001627G0250, PH01001641G0270, PH01001647G0020, PH01001657G0200, PH01001662G0160, PH01001666G0060, PH01001676G0260, PH01001683G0150, PH01001688G0290, PH01001694G0330, PH01001699G0100, PH01001700G0050, PH01001731G0320, PH01001734G0310, PH01001737G0180, PH01001738G0130, PH01001743G0120, PH01001760G0350, PH01001763G0210, PH01001767G0080, PH01001773G0070, PH01001843G0240,
PH01001847G0080, PH01001858G0100, PH01001858G0220, PH01001860G0270, PH01001865G0050, PH01001865G0200, PH01001870G0200, PH01001876G0360, PH01001879G0280, PH01001887G0180, PH01001896G0260, PH01001896G0300, PH01001898G0090, PH01001906G0260, PH01001940G0230, PH01001941G0210, PH01001967G0180, PH01001976G0030, PH01001979G0320, PH01001982G0340, PH01001987G0170, PH01001995G0120, PH01001995G0140, PH01002066G0080, PH01002104G0290,
PH01002107G0090, PH01002135G0270, PH01002143G0280, PH01002172G0060, PH01002190G0130, PH01002197G0280, PH01002203G0090, PH01002203G0260, PH01002207G0090, PH01002207G0100, PH01002228G0280, PH01002249G0290, PH01002283G0050, PH01002342G0080, PH01002371G0150, PH01002383G0120, PH01002414G0220, PH01002424G0100, PH01002425G0150, PH01002439G0180, PH01002467G0170, PH01002468G0070, PH01002488G0340, PH01002497G0180, PH01002531G0140,
PH01002535G0030, PH01002546G0070, PH01002557G0160, PH01002605G0040, PH01002608G0210, PH01002611G0150, PH01002634G0180, PH01002646G0090, PH01002649G0130, PH01002653G0190, PH01002667G0220, PH01002683G0180, PH01002698G0160, PH01002723G0240, PH01002736G0130, PH01002758G0050, PH01002772G0250, PH01002784G0150, PH01002813G0120, PH01002845G0160, PH01002847G0050, PH01002866G0090, PH01002885G0150, PH01002892G0120, PH01002921G0160,
PH01002934G0210, PH01002947G0100, PH01003003G0230, PH01003045G0080, PH01003063G0260, PH01003069G0220, PH01003162G0160, PH01003200G0130, PH01003214G0100, PH01003304G0200, PH01003312G0210, PH01003372G0140, PH01003383G0070, PH01003397G0070, PH01003403G0040, PH01003451G0100, PH01003455G0130, PH01003464G0010, PH01003518G0200, PH01003523G0190, PH01003523G0260, PH01003591G0150, PH01003606G0120, PH01003626G0090, PH01003657G0070,
PH01003708G0150, PH01003828G0130, PH01003875G0120, PH01003886G0160, PH01003903G0070, PH01003943G0110, PH01003963G0090, PH01004020G0010, PH01004111G0150, PH01004247G0060, PH01004434G0040, PH01004439G0140, PH01004580G0040, PH01004618G0110, PH01004640G0020, PH01004748G0100, PH01004757G0100, PH01004795G0010, PH01004907G0020, PH01004955G0040, PH01004978G0060, PH01005035G0010, PH01005144G0040, PH01005158G0040, PH01005185G0040,
PH01005212G0050, PH01005227G0050, PH01005281G0050, PH01005286G0020, PH01005307G0030, PH01005364G0080, PH01005377G0020, PH01005393G0020, PH01005488G0040, PH01005573G0030, PH01005721G0060, PH01005794G0050, PH01005931G0030, PH01005993G0080, PH01006147G0050, PH01006291G0050, PH01006366G0050, PH01006519G0030, PH01006774G0060, PH01006790G0030, PH01007118G0040, PH01007181G0040, PH01007532G0010, PH01007546G0020, PH01009069G0010,
PH01020658G0010, PH01030408G0010, PH01034140G0010, PH01034586G0010, PH01063618G0010, PH01094017G0010
